EMBL GEMs Lactobacillus senioris DSM 24302 JCM 17472: genome-scale metabolic model of Lactobacillus senioris DSM 24302 JCM 17472
Built automatically with CarveMe from the RefSeq genome (Machado et al. 2018, PMID 30192979).

The model has 864 reactions, 675 metabolites and 317 genes. Metabolites by compartment: cytosol 471, extracellular space 109, periplasm 95.
The model file names no subsystems; reactions are grouped by the subsystem or pathway that their identifiers have in BiGG, VMH, KEGG or MetaCyc, so a group may be only a fragment of its pathway.

Subsystems (reactions, genes):
- Exchange and demand reactions: 107, 0
- Glycerophospholipid metabolism: 84, 6
- Nucleotide Salvage Pathway: 75, 34
- Transport: 62, 49
- Transport, Inner Membrane: 59, 16
- Cofactor and Prosthetic Group Biosynthesis: 49, 33
- Alternate Carbon Metabolism: 45, 31
- Cell Envelope Biosynthesis: 42, 19
- Transport, extracellular: 32, 17
- Transport, Outer Membrane Porin: 27, 1
- Purine and Pyrimidine Biosynthesis: 20, 13
- Inorganic Ion Transport and Metabolism: 19, 7
- Membrane Lipid Metabolism: 17, 1
- Glycolysis / Gluconeogenesis: 16, 21
- Reactions with no subsystem: 10, 5
- Methionine Metabolism: 9, 3
- Folate Metabolism: 9, 4
- Membrane Metabolism: 9, 0
- Pyruvate metabolism: 8, 6
- Tyrosine, Tryptophan, and Phenylalanine Metabolism: 8, 1
- Pentose phosphate pathway: 7, 7
- Amino acids and related molecules: 7, 2
- Butanoate metabolism: 6, 3
- Nucleotides and nucleic acids: 6, 2
- Alanine and Aspartate Metabolism: 6, 5
- Arginine and proline metabolism: 6, 6
- Sterol Biosynthesis: 6, 3
- Carbohydrates and related molecules: 5, 5
- Oxidative Phosphorylation: 5, 7
- Pyrimidine metabolism: 5, 3
- Cysteine Metabolism: 4, 3
- Fatty acid synthesis: 4, 0
- Vitamins and Cofactor Biosynthesis: 4, 2
- NAD Metabolism: 4, 2
- Nucleotide Metabolism: 3, 3
- Murein Recycling: 3, 1
- Glycine and Serine Metabolism: 3, 1
- Fatty Acid Metabolism: 3, 0
- Citric Acid Cycle: 3, 0
- Murein Biosynthesis: 3, 4
- Anaplerotic Reactions: 3, 3
- Threonine and Lysine Metabolism: 3, 2
- Lipids: 2, 1
- Amino Acid Metabolism: 2, 1
- Glycerolipid metabolism: 2, 3
- Methylglyoxal Metabolism: 2, 3
- ATP-driven transport: 2, 1
- Aromatic Compound degradation: 2, 0
- Starch and sucrose metabolism: 2, 2
- Transport, Outer Membrane: 2, 1
- Secondary transporters: 2, 1
- Folate biosynthesis: 2, 0
- Polyprenyl Metabolism: 2, 1
- Phosphate and sulfur: 2, 0
- Biomass and maintenance functions: 2, 4
- Gluconeogenesis: 2, 1
- Benzoate degradation: 1, 1
- Fatty Acid Degradation: 1, 1
- Riboflavin metabolism: 1, 0
- Pyruvate Met: 1, 1
- Nucleotides: 1, 1
- Ubiquinone Biosynthesis: 1, 0
- ARG transport: 1, 1
- Alanine, aspartate and glutamate metabolism: 1, 1
- Nitrogen metabolism: 1, 2
- Cellulose Metabolism: 1, 0
- Purine metabolism: 1, 1
- Phenylacetyl-CoA pathway: 1, 0
- Membrane bioenergetics: 1, 1
- Galactose metabolism: 1, 0
- Glycine, serine and threonine metabolism: 1, 0
- One carbon pool by folate: 1, 0
- Glutamate metabolism: 1, 1
- Glutathione metabolism: 1, 1
- Energy Metabolism: 1, 2
- Nicotinate and nicotinamide metabolism: 1, 1
- Sulfur metabolism: 1, 0
- TCA cycle: 1, 2
- Phenylalanine metabolism: 1, 0
- Propanoate metabolism: 1, 0
- Central Metabolism: 1, 1
- Histidine metabolism: 1, 1
- Fructose and mannose metabolism: 1, 2
- Valine, leucine, and isoleucine metabolism: 1, 1
- Thiamine metabolism: 1, 1
- Aminosugar metabolism: 1, 1

Biomass reaction Biomass reaction: 0.000215957 10-Formyltetrahydrofolate + 0.497466 L-Alanine + 0.000215957 S-Adenosyl-L-methionine + 0.286451 L-Arginine + 0.233442 L-Asparagine + 0.233442 L-Aspartate + 52.4155 ATP + 0.00504062 Calcium + 0.00504062 Chloride + 0.000557809 Coenzyme A + 9.68419e-05 Co2+ + 0.129292 CTP + 0.000686609 Cu2+ + 0.0886878 L-Cysteine + 0.0253397 DATP + 0.0261638 DCTP + 0.0261638 DGTP + 0.0253397 DTTP + 0.000215957 Flavin adenine dinucleotide oxidized + 0.00650293 Fe2+ + 0.00756142 Fe3+ + 0.254849 L-Glutamine + 0.254849 L-Glutamate + 0.59329 Glycine + 0.208303 GTP + 47.0666 H2O + 0.0917461 L-Histidine + 0.281354 L-Isoleucine + 0.189029 Potassium + 0.436303 L-Leucine + 0.332324 L-Lysine + 0.148832 L-Methionine + 0.00840103 Magnesium + 0.000215957 5,10-Methylenetetrahydrofolate + 0.000669178 Mn2+ + 9.68419e-05 Menaquinol 8 + 0.00177318 Nicotinamide adenine dinucleotide + 0.000432883 Nicotinamide adenine dinucleotide phosphate + 0.179414 L-Phenylalanine + 0.214074 L-Proline + 0.000215957 Pyridoxal 5'-phosphate + 0.000215957 Riboflavin + 0.208977 L-Serine + 0.004201 Sulfate + 0.000215957 5,6,7,8-Tetrahydrofolate + 0.000215957 Thiamine diphosphate + 0.245675 L-Threonine + 0.0550478 L-Tryptophan + 0.133541 L-Tyrosine + 0.0968419 Undecaprenyl-diphospho-N-acetylmuramoyl-(N-acetylglucosamine)-L-ala-D-glu-meso-2,6-diaminopimeloyl-D-ala-D-ala + 0.139553 UTP + 0.409798 L-Valine + 0.000330231 Zinc => 52.2462 ADP + 52.2462 H+ + 52.242 Phosphate + 0.749462 Diphosphate